# Glyoxylate and dicarboxylate metabolism - Haloferax mediterranei
KEGG pathway hme00630
Organism: Haloferax mediterranei (Prokaryotes > Archaea > Methanobacteriota > Haloferax)
Genes are placed on KEGG's reference pathway by orthology. The organism may not use every step.
Class: Metabolism > Carbohydrate metabolism

[Glyoxylate cycle (module M00012, complete in this genome)]
Step 1: Acetyl-CoA + Oxaloacetate <=> Citrate. Citrate + CoA <=> Acetyl-CoA + H2O + Oxaloacetate (R00351, EC 2.3.3.1, 2.3.3.5). Catalysed by citrate synthase: gltA (HFX_6170), citZ (HFX_0432).
Step 2: Citrate <=> cis-Aconitate. Citrate <=> cis-Aconitate + H2O (R01325, EC 4.2.1.3). Catalysed by aconitate hydratase: acnA (HFX_0511), citB (HFX_2049).
Step 3: cis-Aconitate <=> Isocitrate. Isocitrate <=> cis-Aconitate + H2O (R01900, EC 4.2.1.3). Catalysed by aconitate hydratase: acnA, citB.
Step 4: Isocitrate => Glyoxylate. Isocitrate <=> Succinate + Glyoxylate (R00479, EC 4.1.3.1). Catalysed by isocitrate/methylisocitrate lyase: aceA (HFX_2079).
Step 5: Acetyl-CoA + Glyoxylate => (S)-Malate. L-Malyl-CoA <=> Acetyl-CoA + Glyoxylate (R00473, EC 4.1.3.24). Catalysed by bifunctional (S)-malyl-CoA lyase/thioesterase: aceB (HFX_2078). Then: L-Malyl-CoA + H2O <=> (S)-Malate + CoA (R10612, EC 3.1.2.30). Catalysed by bifunctional (S)-malyl-CoA lyase/thioesterase: aceB.
Step 6: (S)-Malate <=> Oxaloacetate. (S)-Malate + NAD+ <=> Oxaloacetate + NADH + H+ (R00342, EC 1.1.1.37). Catalysed by malate dehydrogenase: mdhA (HFX_3026).

[Propanoyl-CoA metabolism, propanoyl-CoA => succinyl-CoA (module M00741, complete in this genome)]
Step 1: Propanoyl-CoA => (S)-Methylmalonyl-CoA. ATP + Propanoyl-CoA + HCO3- <=> ADP + Orthophosphate + (S)-Methylmalonyl-CoA (R01859, EC 6.4.1.3). Catalysed by acetyl-CoA/propionyl-CoA/long-chain acyl-CoA carboxylase, biotin carboxylase, biotin carboxyl carrier protein: accA2 (HFX_2490); acetyl-CoA/propionyl-CoA carboxylase carboxyl transferase subunit: accA (HFX_2478); acetyl-CoA/propionyl-CoA carboxylase, PccX subunit: HFX_2479.
Step 2: (S)-Methylmalonyl-CoA => (R)-Methylmalonyl-CoA. (R)-Methylmalonyl-CoA <=> (S)-Methylmalonyl-CoA (R02765, EC 5.1.99.1). Catalysed by methylmalonyl-CoA/ethylmalonyl-CoA epimerase: gloA (HFX_1453), gloA (HFX_6362).
Step 3: (R)-Methylmalonyl-CoA <=> Succinyl-CoA (R00833, EC 5.4.99.2). Catalysed by methylmalonyl-CoA mutase, N-terminal domain: sbm (HFX_0867), sbm (HFX_1456); methylmalonyl-CoA mutase, C-terminal domain: mcmB (HFX_0800).

[Further reactions]
  Acetyl-CoA => Acetoacetyl-CoA. 2 Acetyl-CoA <=> CoA + Acetoacetyl-CoA (R00238, EC 2.3.1.9). Catalysed by acetyl-CoA C-acetyltransferase: paaJ (HFX_0804), phaAa (HFX_1023), bktBa (HFX_6004), acaB (HFX_6015), yqeF (HFX_6051), acaB2 (HFX_6358).
  (R)-3-Hydroxybutanoyl-CoA => Crotonoyl-CoA. (R)-3-Hydroxybutanoyl-CoA <=> Crotonoyl-CoA + H2O (R03027, EC 4.2.1.55). Catalysed by 3-hydroxybutyryl-CoA dehydratase: maoC (HFX_5217).
  (2S)-Ethylmalonyl-CoA <=> (2R)-Ethylmalonyl-CoA (R09979, EC 5.1.99.1). Catalysed by methylmalonyl-CoA/ethylmalonyl-CoA epimerase: gloA.
  D-Ribulose 1,5-bisphosphate => 2-Phosphoglycolate + 3-Phospho-D-glycerate. D-Ribulose 1,5-bisphosphate + Oxygen <=> 3-Phospho-D-glycerate + 2-Phosphoglycolate (R03140, EC 4.1.1.39). Catalysed by ribulose-bisphosphate carboxylase large chain: rbcL (HFX_0967).
  2-Phosphoglycolate => Glycolate. 2-Phosphoglycolate + H2O <=> Glycolate + Orthophosphate (R01334, EC 3.1.3.18). Catalysed by phosphoglycolate phosphatase: gph (HFX_1933), gph (HFX_2317); phosphoglycolate phosphatase: cof (HFX_1597).
  Glyoxylate + L-Glutamate => 2-Oxoglutarate + Glycine. Glycine + 2-Oxoglutarate <=> Glyoxylate + L-Glutamate (R00372, EC 2.6.1.44). Catalysed by alanine-glyoxylate transaminase / serine-glyoxylate transaminase / serine-pyruvate transaminase: HFX_2689.
  Glyoxylate => Glycine. L-Alanine + Glyoxylate <=> Pyruvate + Glycine (R00369, EC 2.6.1.44). Catalysed by alanine-glyoxylate transaminase / serine-glyoxylate transaminase / serine-pyruvate transaminase: HFX_2689.
  Glycine => L-Serine. 5,10-Methylenetetrahydrofolate + Glycine + H2O <=> Tetrahydrofolate + L-Serine (R00945, EC 2.1.2.1). Catalysed by glycine hydroxymethyltransferase: glyA (HFX_2854).
  L-Serine + Glyoxylate <=> Hydroxypyruvate + Glycine (R00588, EC 2.6.1.45). Catalysed by alanine-glyoxylate transaminase / serine-glyoxylate transaminase / serine-pyruvate transaminase: HFX_2689.
  Glycine => Ammonia. Glycine + Tetrahydrofolate + NAD+ <=> 5,10-Methylenetetrahydrofolate + Ammonia + CO2 + NADH + H+ (R01221, EC 1.4.1.27). Catalysed by glycine cleavage system P protein (glycine dehydrogenase) subunit 1: gcvP1 (HFX_2408); glycine cleavage system P protein (glycine dehydrogenase) subunit 2: gcvP (HFX_2407); dihydrolipoyl dehydrogenase: pdhD (HFX_2955); glycine cleavage system T protein (aminomethyltransferase): gcvT_2 (HFX_0365), gcvT (HFX_2410); glycine cleavage system H protein: gcvH (HFX_2409).
  L-Glutamate => L-Glutamine. ATP + L-Glutamate + Ammonia <=> ADP + Orthophosphate + L-Glutamine (R00253, EC 6.3.1.2). Catalysed by glutamine synthetase: glnA (HFX_0245), glnA (HFX_1686).
  L-Glutamine + 2-Oxoglutarate => L-Glutamate. 2 L-Glutamate + 2 Oxidized ferredoxin <=> L-Glutamine + 2-Oxoglutarate + 2 Reduced ferredoxin + 2 H+ (R00021, EC 1.4.7.1). Catalysed by glutamate synthase (ferredoxin): gltS (HFX_0844).
  D-Glycerate => 2-Phospho-D-glycerate. D-Glycerate + ATP <=> 2-Phospho-D-glycerate + ADP (R08572, EC 2.7.1.165). Catalysed by glycerate 2-kinase: gckA (HFX_1615).
  Acetate => Acetyl-CoA. ATP + Acetate + CoA <=> AMP + Diphosphate + Acetyl-CoA (R00235, EC 6.2.1.1). Catalysed by acetyl-CoA synthetase: acs (HFX_0870), acs (HFX_1242), acs (HFX_1643), acs4 (HFX_2150), acs (HFX_5129), acs (HFX_5131).
  N-Formylderivatives => Formate. 10-Formyltetrahydrofolate + H2O <=> Formate + Tetrahydrofolate (R00944, EC 3.5.1.10). Catalysed by formyltetrahydrofolate deformylase: purU (HFX_2249).

[Compounds on the reference map, across all species]
Oxygen; CO2; Ammonia; Pyruvate; Acetyl-CoA; L-Glutamate; 2-Oxoglutarate; Hydrogen peroxide; Acetate; Oxaloacetate; Glycine; Succinate; Glyoxylate; Formate; L-Glutamine; L-Serine; Succinyl-CoA; Propanoyl-CoA; Glycerone phosphate; Butanoyl-CoA; (S)-Malate; Citrate; Glycolate; Hydroxypyruvate; 3-Phospho-D-glycerate; Oxalate; D-Glycerate; Glycolaldehyde; Isocitrate; Oxalyl-CoA; Acetoacetyl-CoA; cis-Aconitate; meso-Tartaric acid; 2-Phospho-D-glycerate; (S)-Methylmalonyl-CoA; Formyl-CoA; Crotonoyl-CoA; Pentanoyl-CoA; (R,R)-Tartaric acid; Dihydroxyfumarate; 2-Phosphoglycolate; 4-Hydroxy-2-oxoglutarate; 2-Hydroxy-3-oxopropanoate; D-Ribulose 1,5-bisphosphate; (R)-Methylmalonyl-CoA; Ethylene glycol; Mesaconate; 3-Ethylmalate; 3-Oxalomalate; 3-Propylmalate; Formyl phosphate; 2-Hydroxy-3-oxoadipate; 2-Hydroxy-3-oxosuccinate; trans-2,3-Epoxysuccinate; (R)-3-Hydroxybutanoyl-CoA; L-threo-3-Methylaspartate; L-Malyl-CoA; L-erythro-3-Methylmalyl-CoA; 2-Methylfumaryl-CoA; N-Formylderivatives; (2S)-Ethylmalonyl-CoA; (2S)-Methylsuccinyl-CoA; (2R)-Ethylmalonyl-CoA; D-Ribulose 1-phosphate

[Modules complete in this genome]
  Glyoxylate cycle (M00012)
  Propanoyl-CoA metabolism, propanoyl-CoA => succinyl-CoA (M00741)
  Glycine cleavage system (M00621)
  Pentose bisphosphate pathway (nucleoside degradation), archaea, nucleoside/NMP => 3-PGA/glycerone phosphate (M00968)

[Related pathways]
  Glycolysis / Gluconeogenesis; Citrate cycle (TCA cycle); Pentose phosphate pathway; Fatty acid degradation; Purine metabolism; Alanine, aspartate and glutamate metabolism; Glycine, serine and threonine metabolism; Pyruvate metabolism; Carbon fixation by Calvin cycle; Vitamin B6 metabolism; Nitrogen metabolism
